One subsystem of EMBL GEMs Oceanisphaera psychrotolerans LAM WHM ZC, a genome-scale metabolic model of Oceanisphaera psychrotolerans LAM WHM ZC: 33 reactions and 23 genes.
The model file names no subsystems; reactions are grouped by the subsystem or pathway that their identifiers have in BiGG, VMH, KEGG or MetaCyc, so a group may be only a fragment of its pathway.

1. 3-deoxy -D-manno-octulosonic -acid 8-phosphate synthase, EC 2.5.1.55
   D-Arabinose 5-phosphate + H2O + Phosphoenolpyruvate -> 3-Deoxy-D-manno-octulosonate 8-phosphate + Phosphate  (cytosol)

2. 3-deoxy-manno-octulosonate-8-phosphatase, EC 3.1.3.45
   H2O + 3-Deoxy-D-manno-octulosonate 8-phosphate -> 3-Deoxy-D-manno-2-octulosonate + Phosphate  (cytosol)
   Genes: WP_071472483.1

3. 3-deoxy-manno-octulosonate cytidylyltransferase, EC 2.7.7.38
   CTP + 3-Deoxy-D-manno-2-octulosonate -> CMP-3-deoxy-D-manno-octulosonate + Diphosphate  (cytosol)
   Genes: WP_071472919.1

4. 3-deoxy-D-manno-octulosonic acid transferase, EC 2.4.99.12
   CMP-3-deoxy-D-manno-octulosonate + 2,3,2'3'-Tetrakis(beta-hydroxymyristoyl)-D-glucosaminyl-1,6-beta-D-glucosamine 1,4'-bisphosphate -> CMP + H+ + KDO-lipid IV(A)  (cytosol)
   Genes: WP_071472283.1

5. 3-deoxy-D-manno-octulosonic acid transferase, EC 2.4.99.13
   CMP-3-deoxy-D-manno-octulosonate + KDO-lipid IV(A) -> CMP + H+ + KDO(2)-lipid IV(A)  (cytosol)
   Genes: WP_071472283.1

6. Endotoxin Synthesis (lauroyl transferase), EC 2.3.1.241
   Dodecanoyl-ACP (n-C12:0ACP) + KDO(2)-lipid IV(A) -> Acyl carrier protein + KDO(2)-lipid IV(A) with laurate  (cytosol)

7. UDP-N-acetylglucosamine acyltransferase, EC 2.3.1.129
   (R)-3-Hydroxytetradecanoyl-[acyl-carrier protein] + UDP-N-acetyl-D-glucosamine <-> Acyl carrier protein + UDP-3-O-(3-hydroxytetradecanoyl)-N-acetylglucosamine  (cytosol)
   Genes: WP_071473371.1 or (WP_071473371.1 and WP_071474130.1)

8. UDP-3-O-acetylglucosamine deacetylase, EC 3.5.1.108
   H2O + UDP-3-O-(3-hydroxytetradecanoyl)-N-acetylglucosamine -> Acetate + UDP-3-O-(3-hydroxytetradecanoyl)-D-glucosamine  (cytosol)
   Genes: WP_071472552.1

9. UDP-3-O-(3-hydroxymyristoyl)glucosamine acyltransferase, EC 2.3.1.191
   (R)-3-Hydroxytetradecanoyl-[acyl-carrier protein] + UDP-3-O-(3-hydroxytetradecanoyl)-D-glucosamine -> Acyl carrier protein + H+ + UDP-2,3-bis(3-hydroxytetradecanoyl)glucosamine  (cytosol)
   Genes: WP_071473372.1

10. Lipid A disaccaride synthase, EC 2.4.1.182
   2,3-Bis(3-hydroxytetradecanoyl)-beta-D-glucosaminyl 1-phosphate + UDP-2,3-bis(3-hydroxytetradecanoyl)glucosamine -> H+ + Lipid A Disaccharide + UDP  (cytosol)
   Genes: WP_071473370.1

11. Tetraacyldisaccharide 4'kinase, EC 2.7.1.130
   ATP + Lipid A Disaccharide -> ADP + H+ + 2,3,2'3'-Tetrakis(beta-hydroxymyristoyl)-D-glucosaminyl-1,6-beta-D-glucosamine 1,4'-bisphosphate  (cytosol)
   Genes: WP_071472917.1

12. UDP-sugar hydrolase, EC 3.6.1.54
   H2O + UDP-2,3-bis(3-hydroxytetradecanoyl)glucosamine -> 2 H+ + 2,3-Bis(3-hydroxytetradecanoyl)-beta-D-glucosaminyl 1-phosphate + UMP  (cytosol)
   Genes: WP_071473669.1

13. Endotoxin Synthesis (myristoyl transferase), EC 2.3.1.243
   KDO(2)-lipid IV(A) with laurate + Myristoyl-ACP (n-C14:0ACP) -> Acyl carrier protein + KDO(2)-lipid (A)  (cytosol)
   Genes: WP_071471364.1

14. Heptosyltransferase I (LPS core synthesis), EC 2.4
   ADP-L-glycero-D-manno-heptose + KDO(2)-lipid (A) -> ADP + H+ + Heptosyl-kdo2-lipidA  (cytosol)

15. Heptosyltransferase II (LPS core synthesis), EC 2
   ADP-L-glycero-D-manno-heptose + Heptosyl-kdo2-lipidA -> ADP + H+ + Heptosyl-heptosyl-kdo2-lipidA  (cytosol)
   Genes: WP_071472282.1 or WP_071472284.1

16. Glucosyltransferase (LPS core synthesis) (glucosyl-(1->4Hep1)-heptosyl-(1->3)-heptosyl-(1->5)-kdo2-lipidA)
   Heptosyl-heptosyl-kdo2-lipidA + UDPglucose -> H+ + UDP + Glucosyl-heptosyl-heptosyl-kdo2-lipidA  (cytosol)
   Genes: WP_071472285.1

17. Heptosyltransferase (LPS core synthesis) (heptosyl-(1->3Hep2)-glucosyl-(1->4Hep1)-heptosyl-(1->3)-heptosyl-(1->5)-kdo2-lipidA)
   ADP-L-glycero-D-manno-heptose + Glucosyl-heptosyl-heptosyl-kdo2-lipidA -> ADP + H+ + Heptosyl-glucosyl-heptosyl-heptosyl-kdo2-lipidA  (cytosol)

18. Geobacter metallireucens modelified lipid A transport via ABC system (periplasm)
   ATP [cytosol] + H2O [cytosol] + Heptosyl-glucosyl-heptosyl-heptosyl-kdo2-lipidA [cytosol] -> ADP [cytosol] + H+ [cytosol] + Phosphate [cytosol] + Heptosyl-glucosyl-heptosyl-heptosyl-kdo2-lipidA [periplasm]
   Genes: WP_071474119.1

19. 4-amino-4-deoxy-L-arabinotransferase (LPS lipid A modification, periplasmic face of membrane))
   Undecaprenyl phosphate-4-amino-4-deoxy-L-arabinose + Heptosyl-glucosyl-heptosyl-heptosyl-kdo2-lipidA -> Undecaprenyl phosphate + 4-Amino-4-deoxy-L-arabinose modified core oligosaccharide lipid A (G. metallireducens, variant 1)  (periplasm)

20. G. metallireducens core lipid A transport via ABC system (periplasm to extracellular)
   ATP [cytosol] + H2O [cytosol] + 4-Amino-4-deoxy-L-arabinose modified core oligosaccharide lipid A (G. metallireducens, variant 1) [periplasm] -> ADP [cytosol] + H+ [cytosol] + Phosphate [cytosol] + 4-Amino-4-deoxy-L-arabinose modified core oligosaccharide lipid A (G. metallireducens, variant 1) [extracellular space]

21. Undecaprenyl phosphate transport (cytoplasm to periplasm)
   Undecaprenyl phosphate [periplasm] -> Undecaprenyl phosphate [cytosol]

22. Lipid A transport via ABC system (periplasm)
   ATP [cytosol] + H2O [cytosol] + KDO(2)-lipid (A) [cytosol] -> ADP [cytosol] + H+ [cytosol] + Phosphate [cytosol] + KDO(2)-lipid (A) [periplasm]
   Genes: WP_071473905.1 or WP_071474119.1

23. Phosphoethanolamine transferase (c-C16:1)
   KDO(2)-lipid (A) + Phosphatidylethanolamine (dihexadec-9enoyl, n-C16:1) -> 1,2-Diacyl-sn-glycerol (dihexadec-9-enoyl, n-C16:1) + Phosphoethanolamine KDO(2)-lipid (A)  (periplasm)
   Genes: WP_083399157.1

24. Phosphoethanolamine lipid A transport via vector (periplasm to extracellular)
   Phosphoethanolamine KDO(2)-lipid (A) [periplasm] -> Phosphoethanolamine KDO(2)-lipid (A) [extracellular space]

25. Phosphoethanolamine transferase (c-C16:1)
   KDO(2)-lipid (A) + Phosphatidylethanolamine (dioctadec-11-enoyl, n-C18:1) -> 1,2-Diacyl-sn-glycerol (dioctadec-11-enoyl, n-C18:1) + Phosphoethanolamine KDO(2)-lipid (A)  (periplasm)
   Genes: WP_083399157.1

26. Sedoheptulose 7-phosphate isomerase, EC 5.3.1.28
   Sedoheptulose 7-phosphate -> D-Glycero-D-manno-heptose 7-phosphate  (cytosol)
   Genes: WP_071471178.1 or WP_071471788.1 or WP_071472535.1

27. D-glycero-D-manno-heptose 7-phosphate kinase
   ATP + D-Glycero-D-manno-heptose 7-phosphate -> ADP + D-Glycero-D-manno-heptose 1,7-bisphosphate + H+  (cytosol)
   Genes: WP_071474156.1

28. D-glycero-D-manno-heptose 1,7-bisphosphate phosphatase
   D-Glycero-D-manno-heptose 1,7-bisphosphate + H2O -> D-Glycero-D-manno-heptose 1-phosphate + Phosphate  (cytosol)
   Genes: WP_071473441.1

29. D-glycero-D-manno-hepose 1-phosphate adenyltransferase, EC 2.7.7.70
   ATP + D-Glycero-D-manno-heptose 1-phosphate + H+ -> ADP-D-glycero-D-manno-heptose + Diphosphate  (cytosol)
   Genes: WP_071474156.1

30. ADP-D-glycero-D-manno-heptose epimerase, EC 5.1.3.20
   ADP-D-glycero-D-manno-heptose -> ADP-L-glycero-D-manno-heptose  (cytosol)
   Genes: WP_071472655.1

31. UDP-glucuronate C-4'' decarboxylase, EC 1.1.1.305
   NAD+ + UDP-D-glucuronate -> CO2 + NADH + UDP-4-keto-pyranose  (cytosol)

32. UDP-4''-ketopentose:UDP-4-amino-4-deoxy-L-arabinose aminotransferase, EC 2.6.1.87
   L-Glutamate + UDP-4-keto-pyranose <-> 2-Oxoglutarate + Uridine 5''-diphospho-{beta}-4-deoxy-4-amino-L-arabinose  (cytosol)

33. Transport (cytoplasm to periplasm)
   Undecaprenyl phosphate-4-amino-4-deoxy-L-arabinose [cytosol] -> Undecaprenyl phosphate-4-amino-4-deoxy-L-arabinose [periplasm]

Genes: WP_071472655.1, WP_071471364.1, WP_071472285.1, WP_071474119.1, WP_071474156.1, WP_071473441.1, WP_071472282.1, WP_071472284.1, WP_071472919.1, WP_071472483.1, WP_071473905.1, WP_071473370.1, WP_071472283.1, WP_083399157.1, WP_071471178.1, WP_071471788.1, WP_071472535.1, WP_071472917.1, WP_071473372.1, WP_071473371.1, WP_071474130.1, WP_071472552.1, WP_071473669.1

Subsystem: Lipopolysaccharide Biosynthesis / Recycling